Starch and sucrose metabolism in unclassified Blautia (metagenomic species pangenome msp_0901)
Subsystem of Gut microbiome atlas model msp_0901, a genome-scale metabolic model of unclassified Blautia (metagenomic species pangenome msp_0901). It holds 14 reactions.
The model file names no subsystems; reactions are grouped by the subsystem or pathway that their identifiers have in BiGG, VMH, KEGG or MetaCyc, so a group may be only a fragment of its pathway.

reaction | equation | compartment | EC | gene rule | PMID
rxn00020: beta-D-Glucoside glucohydrolase | H2O + CELB → 2 beta-D-Glucose | cytosol | 3.2.1.21 | - | -
rxn00222: 1,4-beta-D-Glucan glucohydrolase | H2O + CELB → 2 D-Glucose | cytosol | 3.2.1.74, 3.2.1.21 | - | -
rxn08126: Amylomaltase (maltotriose) | Maltose + Amylotriose ⇌ D-Glucose + Maltotetraose | cytosol | 2.4.1.25 | - | -
rxn08127: Amylomaltase (maltotetraose) | Maltose + Maltotetraose ⇌ D-Glucose + Maltopentaose | cytosol | 2.4.1.25 | - | -
rxn08128: Amylomaltase (maltopentaose) | Maltose + Maltopentaose ⇌ D-Glucose + Maltohexaose | cytosol | 2.4.1.25 | - | -
rxn01007: UDP-D-glucuronate carboxy-lyase | H+ + UDPglucuronate ⇌ CO2 + UDP-xylose | cytosol | 4.1.1.35 | - | -
rxn01967: beta-D-Glucose 1-phosphate 1,6-phosphomutase | beta-D-Glucose 1-phosphate ⇌ beta-D-Glucose 6-phosphate | cytosol | 5.4.2.6 | - | -
rxn05899: Protein-N(pai)-phosphohistidine:sugar N(pai)-phosphotransferase | H+ + Sucrose + Protein N-pros-phosphohistidine → 6-Phosphosucrose + Protein histidine | cytosol | 2.7.1.69 | - | -
rxn02760: Sucrose 6-phosphate fructohydrolase | H2O + 6-Phosphosucrose → D-glucose-6-phosphate + D-Fructose | cytosol | 3.2.1.26 | - | -
rxn06096: 1,4-alpha-D-Glucan:orthophosphate alpha-D-glucosyltransferase | Phosphate + H+ + Starch ⇌ Glucose-1-phosphate + Amylose | cytosol | 2.4.1.1 | - | -
rxn00702: CTP:D-glucose-1-phosphate cytidylyltransferase | CTP + Glucose-1-phosphate ⇌ PPi + CDP-glucose | cytosol | 2.7.7.33 | - | -
rxn06403: D-Glucoside glucohydrolase | H2O + D-Glucoside → D-Glucose + ROH | cytosol | 3.2.1.21 | - | -
rxn11965 | H+ + TRHL + Protein N-pros-phosphohistidine → Trehalose 6-phosphate + Protein histidine | cytosol | 2.7.1.69 | - | -
rxn00606: alpha,alpha-Trehalose-6-phosphate phosphoglucohydrolase | H2O + Trehalose 6-phosphate → D-Glucose + D-glucose-6-phosphate | cytosol | 3.2.1.122, 3.2.1.93 | - | -